Heme O biosynthesis in Ventosimonas gracilis

Class: Porphyrin-containing compound metabolism. Proteins placed by automatic annotation (unreviewed entries).

Sub-pathway: heme O from protoheme
Step 1 of 1: heme o synthase (EC 2.5.1.141). Genes: cyoE (AXE65_07275, A0A139SIQ7)
  heme b + (2E,6E)-farnesyl diphosphate + H2O = Fe(II)-heme o + diphosphate [RHEA:28070]
